MapMan bin: Chromatin organisation > histone chaperone activities > FACT histone chaperone complex
Species: Triticum aestivum
Database: MapMan bin assignment (PLAZA 5.0)
Identifier: 12.2.2
Parent bin: Chromatin organisation > histone chaperone activities
Child terms with annotated genes: Chromatin organisation > histone chaperone activities > FACT histone chaperone complex > component SPT16 (6); Chromatin organisation > histone chaperone activities > FACT histone chaperone complex > component SSRP (7)

Chromatin organisation > histone chaperone activities > FACT histone chaperone complex > component SPT16 (6):
LOC123169008, LOC123187247, LOC123157425, LOC123051295, LOC123043422, TraesCS7A03G0437500

Chromatin organisation > histone chaperone activities > FACT histone chaperone complex > component SSRP (7):
- LOC123040911 (FACT complex subunit SSRP1-B)
- LOC123060408 (FACT complex subunit SSRP1-A)
- LOC123060410 (FACT complex subunit SSRP1)
- LOC123068950 (FACT complex subunit SSRP1-A)
- LOC123077475 (FACT complex subunit SSRP1-A)
- LOC123115141 (FACT complex subunit SSRP1-B)
- LOC123180720 (FACT complex subunit SSRP1-B)
